Protein translocation > mitochondrion > inner mitochondrion membrane TIM translocation system > component Pam18
Oryza sativa ssp. indica, MapMan bin assignment (PLAZA 5.0)

Identifier: 23.2.3.2
Parent bin: Protein translocation > mitochondrion > inner mitochondrion membrane TIM translocation system

Genes assigned to this bin (3):
- OsR498G0307140500.01
- OsR498G0100203600.01
- OsR498G0713674800.01
